AMP biosynthesis via de novo pathway in Brachyspira intermedia PWS/A

Class: Purine metabolism. Proteins placed by automatic annotation (unreviewed entries).

Sub-pathway: AMP from IMP
Step 1 of 2: adenylosuccinate synthase (EC 6.3.4.4). Genes: purA (Bint_0056, G0EP18)
  IMP + L-aspartate + GTP = N(6)-(1,2-dicarboxyethyl)-AMP + GDP + phosphate + 2 H(+) [RHEA:15753]
Step 2 of 2: adenylosuccinate lyase (EC 4.3.2.2). Genes: purB (Bint_1560, G0EI20)
  N(6)-(1,2-dicarboxyethyl)-AMP = fumarate + AMP [RHEA:16853]
  (2S)-2-[5-amino-1-(5-phospho-beta-D-ribosyl)imidazole-4-carboxamido]succinate = 5-amino-1-(5-phospho-beta-D-ribosyl)imidazole-4-carboxamide + fumarate [RHEA:23920]
